A KEGG organism pathway
Organism: Amphibacillus xylanus (Prokaryotes > Bacteria > Bacilli > Amphibacillus)
Derived from the reference map by orthology, which does not show that the pathway is active here.

Reactions
Acrylamide => Acrylic acid. Acrylic acid + Ammonia <=> Acrylamide + H2O (R05551, EC 3.5.1.4). Catalysed by amidase: AXY_19810.
3-Vinylcatechol => 2-Hydroxy-6-oxoocta-2,4,7-trienoate. 3-Vinylcatechol + Oxygen <=> 2-Hydroxy-6-oxoocta-2,4,7-trienoate (R05404, EC 1.13.11.2). Catalysed by catechol 2,3-dioxygenase: AXY_05410.
2-Phenylacetamide => Phenylacetic acid. 2-Phenylacetamide + H2O <=> Phenylacetic acid + Ammonia (R02540, EC 3.5.1.4). Catalysed by amidase: AXY_19810.

Name of this pathway: Styrene degradation - Amphibacillus xylanus
KEGG pathway axl00643
Class: Metabolism > Xenobiotics biodegradation and metabolism
